A KEGG organism pathway
Organism: Methylocystis sp. MJC1 (Prokaryotes > Bacteria > Alphaproteobacteria > Methylocystis)
The steps and any description are KEGG's general ones. This genome's genes are matched to them by orthology.
Only part of this genome's gene assignments is listed here.

## Genes
* dnaK (OGR47_04095): molecular chaperone DnaK [K04043]
* groL (OGR47_01175): (GenBank) chaperonin GroEL [K04077; EC 5.6.1.7]
* OGR47_07095: molecular chaperone GroEL [K04077; EC 5.6.1.7]
* OGR47_03220: gamma-glutamylcyclotransferase [K07232; EC 4.3.2.7]

This pathway is Integrated stress response (ISR) signaling pathway - Methylocystis sp. MJC1.
KEGG pathway memc04156
Class: Cellular Processes > Cell growth and death
